# FRA10AC1
Organism: Homo sapiens
Evidence: text mining, prediction, high-throughput screens or automatic expansion of pathway diagrams; not curated as such by hand
Identifier: Q70Z53
Protein name: Protein FRA10AC1

Text-mined or predicted regulation:
Transcription factors without a cited paper, each regulates transcription of FRA10AC1: CTCF, FOXA1, FOXP1, HNF4A, STAT1, TFAP2C [PAZAR, DoRothEA confidence D]; ETS1 [HOCOMOCO, JASPAR, PAZAR, DoRothEA confidence C]